Glycolysis / Gluconeogenesis - Mycolicibacter terrae
KEGG pathway mter00010
Organism: Mycolicibacter terrae (Prokaryotes > Bacteria > Actinomycetota > Mycolicibacter)
Derived from the reference map by orthology, which does not show that the pathway is active here.
Class: Metabolism > Carbohydrate metabolism

Glycolysis (Embden-Meyerhof pathway), glucose => pyruvate (module M00001, complete in this genome)
(1) alpha-D-Glucose => alpha-D-Glucose 6-phosphate. ATP + alpha-D-Glucose <=> ADP + alpha-D-Glucose 6-phosphate (R01786, EC 2.7.1.2). Catalysed by glucokinase: glkA (4434518_00660). Alternatively: Polyphosphate + alpha-D-Glucose <=> Polyphosphate + alpha-D-Glucose 6-phosphate (R02189, EC 2.7.1.63). Catalysed by polyphosphate glucokinase: ppgK (4434518_02393).
(2) alpha-D-Glucose 6-phosphate <=> D-Fructose 6-phosphate (R13199, EC 5.3.1.9). Catalysed by glucose-6-phosphate isomerase: pgi (4434518_00856).
(3) D-Fructose 6-phosphate => D-Fructose 1,6-bisphosphate. ATP + D-Fructose 6-phosphate <=> ADP + D-Fructose 1,6-bisphosphate (R00756, EC 2.7.1.11). Catalysed by ATP-dependent phosphofructokinase / diphosphate-dependent phosphofructokinase: pfkA_1 (4434518_00631), pfkA (4434518_02683).
(4) D-Fructose 1,6-bisphosphate <=> Glycerone phosphate + D-Glyceraldehyde 3-phosphate (R01068, EC 4.1.2.13). Catalysed by fructose-bisphosphate aldolase, class II: fba (4434518_00348).
(5) Glycerone phosphate <=> D-Glyceraldehyde 3-phosphate. D-Glyceraldehyde 3-phosphate <=> Glycerone phosphate (R01015, EC 5.3.1.1). Catalysed by triosephosphate isomerase (TIM): tpiA (4434518_02193).
(6) D-Glyceraldehyde 3-phosphate <=> 3-Phospho-D-glyceroyl phosphate. D-Glyceraldehyde 3-phosphate + Orthophosphate + NAD+ <=> 3-Phospho-D-glyceroyl phosphate + NADH + H+ (R01061, EC 1.2.1.12). Catalysed by glyceraldehyde 3-phosphate dehydrogenase (phosphorylating): gapA (4434518_02195).
(7) 3-Phospho-D-glyceroyl phosphate <=> 3-Phospho-D-glycerate. ATP + 3-Phospho-D-glycerate <=> ADP + 3-Phospho-D-glyceroyl phosphate (R01512, EC 2.7.2.3). Catalysed by phosphoglycerate kinase: pgk (4434518_02194).
(8) 3-Phospho-D-glycerate <=> 2-Phospho-D-glycerate. 2-Phospho-D-glycerate <=> 3-Phospho-D-glycerate (R01518, EC 5.4.2.11). Catalysed by 2,3-bisphosphoglycerate-dependent phosphoglycerate mutase: gpmA (4434518_00472).
(9) 2-Phospho-D-glycerate <=> Phosphoenolpyruvate. 2-Phospho-D-glycerate <=> Phosphoenolpyruvate + H2O (R00658, EC 4.2.1.11). Catalysed by enolase 1/2/3: eno (4434518_00976).
(10) Phosphoenolpyruvate => Pyruvate. ATP + Pyruvate <=> ADP + Phosphoenolpyruvate (R00200, EC 2.7.1.40). Catalysed by pyruvate kinase: pykA (4434518_02050).

Gluconeogenesis, oxaloacetate => fructose-6P (module M00003, complete in this genome)
(1) Oxaloacetate => Phosphoenolpyruvate. GTP + Oxaloacetate <=> GDP + Phosphoenolpyruvate + CO2 (R00431, EC 4.1.1.32). Catalysed by phosphoenolpyruvate carboxykinase (GTP): pckA (4434518_00161). Alternatively: ITP + Oxaloacetate <=> IDP + Phosphoenolpyruvate + CO2 (R00726, EC 4.1.1.32). Catalysed by phosphoenolpyruvate carboxykinase (GTP): pckA.
(2) Phosphoenolpyruvate <=> 2-Phospho-D-glycerate. Reaction R00658 (eno), as in step 9 of module M00001.
(3) 2-Phospho-D-glycerate <=> 3-Phospho-D-glycerate. Reaction R01518 (gpmA), as in step 8 of module M00001.
(4) 3-Phospho-D-glycerate <=> 3-Phospho-D-glyceroyl phosphate. Reaction R01512 (pgk), as in step 7 of module M00001.
(5) 3-Phospho-D-glyceroyl phosphate <=> D-Glyceraldehyde 3-phosphate. Reaction R01061 (gapA), as in step 6 of module M00001.
(6) D-Glyceraldehyde 3-phosphate <=> Glycerone phosphate. Reaction R01015 (tpiA), as in step 5 of module M00001.
(7) Glycerone phosphate + D-Glyceraldehyde 3-phosphate <=> D-Fructose 1,6-bisphosphate. Reaction R01068 (fba), as in step 4 of module M00001.
(8) D-Fructose 1,6-bisphosphate => D-Fructose 6-phosphate. D-Fructose 1,6-bisphosphate + H2O <=> D-Fructose 6-phosphate + Orthophosphate (R00762, EC 3.1.3.11). Catalysed by fructose-1,6-bisphosphatase II: glpX (4434518_01030); fructose-bisphosphatase: gpm2 (4434518_02858).

Pyruvate oxidation, pyruvate => acetyl-CoA (module M00307, complete in this genome)
(1) Pyruvate + Thiamin diphosphate => 2-(alpha-Hydroxyethyl)thiamine diphosphate. Pyruvate + Thiamin diphosphate <=> 2-(alpha-Hydroxyethyl)thiamine diphosphate + CO2 (R00014, EC 1.2.4.1). Catalysed by pyruvate dehydrogenase E1 component: aceE_1 (4434518_01567), aceE_2 (4434518_02251).
(2) 2-(alpha-Hydroxyethyl)thiamine diphosphate + Enzyme N6-(lipoyl)lysine <=> [Dihydrolipoyllysine-residue acetyltransferase] S-acetyldihydrolipoyllysine + Thiamin diphosphate (R03270, EC 1.2.4.1). Catalysed by pyruvate dehydrogenase E1 component: aceE_1, aceE_2.
(3) [Dihydrolipoyllysine-residue acetyltransferase] S-acetyldihydrolipoyllysine <=> Acetyl-CoA + Enzyme N6-(dihydrolipoyl)lysine. Acetyl-CoA + Enzyme N6-(dihydrolipoyl)lysine <=> CoA + [Dihydrolipoyllysine-residue acetyltransferase] S-acetyldihydrolipoyllysine (R02569, EC 2.3.1.12). Catalysed by pyruvate dehydrogenase E2 component (dihydrolipoyllysine-residue acetyltransferase): sucB (4434518_01614).
Alternative to steps 1-3: Pyruvate => Acetyl-CoA. Pyruvate + CoA + NAD+ <=> Acetyl-CoA + CO2 + NADH + H+ (R00209, EC 1.2.1.104). Catalysed by pyruvate dehydrogenase E1 component: aceE_1, aceE_2; dihydrolipoyl dehydrogenase: lpd (4434518_00446); pyruvate dehydrogenase E2 component (dihydrolipoyllysine-residue acetyltransferase): sucB. Alternatively: 2 Reduced ferredoxin + Acetyl-CoA + CO2 + 2 H+ <=> 2 Oxidized ferredoxin + Pyruvate + CoA (R01196, EC 1.2.7.11). Catalysed by 2-oxoglutarate/2-oxoacid ferredoxin oxidoreductase subunit alpha: porA (4434518_01350); 2-oxoglutarate/2-oxoacid ferredoxin oxidoreductase subunit beta: porB (4434518_01351).
(4) Enzyme N6-(dihydrolipoyl)lysine <=> Enzyme N6-(lipoyl)lysine. Enzyme N6-(dihydrolipoyl)lysine + NAD+ <=> Enzyme N6-(lipoyl)lysine + NADH + H+ (R07618, EC 1.8.1.4). Catalysed by dihydrolipoyl dehydrogenase: lpd.

Further reactions
alpha-D-Glucose <=> beta-D-Glucose (R01602, EC 5.1.3.3). Catalysed by aldose 1-epimerase: 4434518_00333.
beta-D-Glucose => beta-D-Glucose 6-phosphate. ATP + beta-D-Glucose <=> ADP + beta-D-Glucose 6-phosphate (R01600, EC 2.7.1.2). Catalysed by glucokinase: glkA.
beta-D-Glucose => beta-D-Glucose 6-phosphate. Polyphosphate + beta-D-Glucose <=> Polyphosphate + beta-D-Glucose 6-phosphate (R02187, EC 2.7.1.63). Catalysed by polyphosphate glucokinase: ppgK.
alpha-D-Glucose 6-phosphate <=> beta-D-Glucose 6-phosphate (R02739, EC 5.3.1.9). Catalysed by glucose-6-phosphate isomerase: pgi.
alpha-D-Glucose 6-phosphate <=> beta-D-Fructose 6-phosphate (R02740, EC 5.3.1.9). Catalysed by glucose-6-phosphate isomerase: pgi.
D-Fructose 6-phosphate <=> D-Fructose 1,6-bisphosphate. Diphosphate + D-Fructose 6-phosphate <=> Orthophosphate + D-Fructose 1,6-bisphosphate (R00764, EC 2.7.1.90). Catalysed by ATP-dependent phosphofructokinase / diphosphate-dependent phosphofructokinase: pfkA_1, pfkA.
Acetate => Acetyl-CoA. ATP + Acetate + CoA <=> AMP + Diphosphate + Acetyl-CoA (R00235, EC 6.2.1.1). Catalysed by acetyl-CoA synthetase: acs (4434518_03819).
Acetaldehyde <=> Acetate. Acetaldehyde + NAD+ + H2O <=> Acetate + NADH + H+ (R00710, EC 1.2.1.3). Catalysed by aldehyde dehydrogenase (NAD+): calB_1 (4434518_00084), 4434518_00179, 4434518_02712, 4434518_02943, aldA_2 (4434518_03352), aldA_1 (4434518_03429), aldA_2 (4434518_03446), 4434518_03495, aldA_3 (4434518_03579).
Acetaldehyde <=> Acetate. Acetaldehyde + NADP+ + H2O <=> Acetate + NADPH + H+ (R00711, EC 1.2.1.-). Catalysed by aldehyde dehydrogenase: thcA (4434518_00442).
Ethanol <=> Acetaldehyde. Ethanol + NADP+ <=> Acetaldehyde + NADPH + H+ (R00746, EC 1.1.1.2). Catalysed by alcohol dehydrogenase (NADP+): adh (4434518_02732).
Ethanol <=> Acetaldehyde. Ethanol + NAD+ <=> Acetaldehyde + NADH + H+ (R00754, EC 1.1.1.1). Catalysed by S-(hydroxymethyl)glutathione dehydrogenase / alcohol dehydrogenase: adhB_1 (4434518_00136), adhB_2 (4434518_03589); alcohol dehydrogenase, propanol-preferring: adhA_1 (4434518_01900).

Modules complete in this genome
Glycolysis, core module involving three-carbon compounds (M00002)
Gluconeogenesis, oxaloacetate => fructose-6P (M00003)
Glycolysis (Embden-Meyerhof pathway), glucose => pyruvate (M00001)
Pyruvate oxidation, pyruvate => acetyl-CoA (M00307)
